Armh4
Organism: Mus musculus (translated from human by orthology)
Identifier: Q8BT18
Protein name: Armadillo-like helical domain-containing protein 4

Regulation collected from pathway and interaction resources:
- Tnfrsf11b (Tumor necrosis factor receptor superfamily member 11B) acts on Armh4 [Cellinker; PMID 32589946]
- Ar (Androgen receptor) regulates transcription of Armh4 [HTRIdb; PMID 20610535]